A KEGG organism pathway
Organism: Deinococcus maricopensis (Prokaryotes > Bacteria > Deinococcota > Deinococcus)
Genes are placed on KEGG's reference pathway by orthology. The organism may not use every step.

[Genes]
Deima_0003: Enolase [K01689; EC 4.2.1.11]
Deima_0933: Polyribonucleotide nucleotidyltransferase [K00962; EC 2.7.7.8]
Deima_0406: DEAD/DEAH box helicase domain protein [K11927; EC 5.6.2.7]
Deima_2112: ribonuclease R [K12573; EC 3.1.13.1]
Deima_2158: ATP-dependent DNA helicase, RecQ family [K03654; EC 5.6.2.4]
Deima_2220: ATP-dependent DNA helicase RecQ [K03654; EC 5.6.2.4]
Deima_1813: transcription termination factor Rho [K03628]
Deima_2848: 2,3 cyclic-nucleotide 2-phosphodiesterase [K18682; EC 3.1.-.-]
Deima_3296: beta-lactamase domain protein [K12574; EC 3.1.-.-]
Deima_0485: 6-phosphofructokinase [K00850; EC 2.7.1.11]
Deima_2533: Chaperone protein dnaK [K04043]
Deima_2697: 60 kDa chaperonin [K04077; EC 5.6.1.7]
Deima_2104: polynucleotide adenylyltransferase/metal dependent phosphohydrolase [K00970; EC 2.7.7.19]

This pathway is RNA degradation - Deinococcus maricopensis.
KEGG pathway dmr03018
Class: Genetic Information Processing > Folding, sorting and degradation
